Organism: Legionella parisiensis. Proteins placed by automatic annotation (unreviewed entries).

Sub-pathway: phenylpyruvate from prephenate
Step 1 of 1: prephenate dehydratase (EC 4.2.1.51). Genes: pheA_1 (lpari_03094, A0A1E5JMX3)
  prephenate + H(+) = 3-phenylpyruvate + CO2 + H2O [RHEA:21648]

Pathway: L-phenylalanine biosynthesis (amino-acid biosynthesis) in Legionella parisiensis.
